Cobalamin transport and metabolism - Stieleria neptunia
KEGG pathway snep04980
Organism: Stieleria neptunia (Prokaryotes > Bacteria > Planctomycetota > Stieleria)
Projected from a reference pathway through KEGG orthologs, so not all of it need apply to this organism.
Class: Organismal Systems > Digestive system

Interactions and regulation (reference wiring, genes placed by orthology):
- Key: -> activation, -| inhibition, => induced expression, =| repressed expression, --- binding, -+- dissociation, ..> indirect effect, -/- lost interaction, ... state change.
- yvqK -> Cob(II)alamin (binding/association)
- Cobamide coenzyme -> mutA/mutB
- Cobamide coenzyme --- Enr13x_12910 [MMAA]
- Enr13x_12910 [MMAA] --- mutA/mutB

Genes:
- yvqK (Enr13x_69280): Cob(I)yrinic acid a,c-diamide adenosyltransferase [K00798; EC 2.5.1.17]
- Enr13x_12910: putative GTPase [K07588; EC 3.6.5.-]
- mutA (Enr13x_12890): Methylmalonyl-CoA mutase small subunit [K01847; EC 5.4.99.2]
- mutB (Enr13x_12900): Methylmalonyl-CoA mutase large subunit [K01847; EC 5.4.99.2]
- metH_1 (Enr13x_13040): Methionine synthase [K00548; EC 2.1.1.13]
- metH_2 (Enr13x_68520): Methionine synthase [K00548; EC 2.1.1.13]
